Pathway: Cyanoamino acid metabolism - Natranaeroarchaeum sulfidigenes
KEGG pathway hara00460
Organism: Natranaeroarchaeum sulfidigenes (Prokaryotes > Archaea > Methanobacteriota > Natranaeroarchaeum)
Projected from a reference pathway through KEGG orthologs, so not all of it need apply to this organism.
Class: Metabolism > Metabolism of other amino acids

Reactions:
* L-Asparagine => L-Aspartate. L-Asparagine + H2O <=> L-Aspartate + Ammonia (R00485, EC 3.5.1.1). Catalysed by L-asparaginase: ansB (AArcS_2002); L-asparaginase / beta-aspartyl-peptidase: iaaA (AArcS_2829).
* 3-Cyano-L-alanine => gamma-Glutamyl-beta-cyanoalanine. 3-Cyano-L-alanine + L-Glutamate <=> gamma-Glutamyl-beta-cyanoalanine + H2O (R03970, EC 2.3.2.2). Catalysed by gamma-glutamyltranspeptidase / glutathione hydrolase: ggt (AArcS_0984).
* 3-Aminopropiononitrile => gamma-Glutamyl-beta-aminopropiononitrile. 3-Aminopropiononitrile + L-Glutamate <=> gamma-Glutamyl-beta-aminopropiononitrile + H2O (R03971, EC 2.3.2.2). Catalysed by gamma-glutamyltranspeptidase / glutathione hydrolase: ggt.
* Dhurrin => (S)-4-Hydroxymandelonitrile. Dhurrin + H2O <=> (S)-4-Hydroxymandelonitrile + beta-D-Glucose (R10035, EC 3.2.1.21). Catalysed by beta-glucosidase: bglX (AArcS_2185).
* Glycine <=> L-Serine. 5,10-Methylenetetrahydrofolate + Glycine + H2O <=> Tetrahydrofolate + L-Serine (R00945, EC 2.1.2.1). Catalysed by glycine hydroxymethyltransferase: glyA (AArcS_1253).
* Prunasin => Mandelonitrile. Prunasin + H2O <=> Mandelonitrile + D-Glucose (R02558, EC 3.2.1.21). Catalysed by beta-glucosidase: bglX.
* Amygdalin => Prunasin. Prunasin + D-Glucose <=> Amygdalin + H2O (R02985, EC 3.2.1.21). Catalysed by beta-glucosidase: bglX.
* Lotaustralin => (2R)-2-Hydroxy-2-methylbutanenitrile. Lotaustralin + H2O <=> (2R)-2-Hydroxy-2-methylbutanenitrile + beta-D-Glucose (R10039, EC 3.2.1.21). Catalysed by beta-glucosidase: bglX.
* Linamarin => Acetone cyanohydrin. Linamarin + H2O <=> Acetone cyanohydrin + beta-D-Glucose (R10040, EC 3.2.1.21). Catalysed by beta-glucosidase: bglX.
